Pathway: Tyrosine metabolism - Schistocerca gregaria (desert locust)
KEGG pathway sgre00350
Organism: Schistocerca gregaria (desert locust) (Eukaryotes > Animals > Insects > other Insecta)
The steps and any description are KEGG's general ones. This genome's genes are matched to them by orthology.
Class: Metabolism > Amino acid metabolism

## Tyrosine degradation, tyrosine => homogentisate (module M00044, complete in this genome)
Step 1: L-Tyrosine <=> 3-(4-Hydroxyphenyl)pyruvate. L-Tyrosine + 2-Oxoglutarate <=> 3-(4-Hydroxyphenyl)pyruvate + L-Glutamate (R00734, EC 2.6.1.1, 2.6.1.5). Catalysed by tyrosine aminotransferase: Tat (126333363); aspartate aminotransferase, cytoplasmic: 126311233, 126354089, 126354736, 126354737, 126354849, 126355781, Got1 (126356262); aspartate aminotransferase, mitochondrial: Got2 (126272037), 126319940.
Step 2: 3-(4-Hydroxyphenyl)pyruvate => Homogentisate. 3-(4-Hydroxyphenyl)pyruvate + Oxygen <=> Homogentisate + CO2 (R02521, EC 1.13.11.27). Catalysed by 4-hydroxyphenylpyruvate dioxygenase: 126336714.
Step 3: Homogentisate => 4-Maleylacetoacetate. Homogentisate + Oxygen <=> 4-Maleylacetoacetate (R02519, EC 1.13.11.5). Catalysed by homogentisate 1,2-dioxygenase: hgo (126326911).
Step 4: 4-Maleylacetoacetate <=> 4-Fumarylacetoacetate (R03181, EC 5.2.1.2). Catalysed by maleylacetoacetate isomerase: 126323756, 126365826.
Step 5: 4-Fumarylacetoacetate => Acetoacetate + Fumarate. Acetoacetate + Fumarate <=> 4-Fumarylacetoacetate + H2O (R01364, EC 3.7.1.2). Catalysed by fumarylacetoacetase: Faa (126272715).

## Catecholamine biosynthesis, tyrosine => dopamine => noradrenaline => adrenaline (module M00042, partly present)
Step 1: L-Tyrosine => 3,4-Dihydroxy-L-phenylalanine. Tetrahydrobiopterin + L-Tyrosine + Oxygen <=> 3,4-Dihydroxy-L-phenylalanine + Dihydrobiopterin + H2O (R01815, EC 1.14.16.2). Catalysed by tyrosine 3-monooxygenase: ple (126365745).
Step 2: 3,4-Dihydroxy-L-phenylalanine => Dopamine. 3,4-Dihydroxy-L-phenylalanine <=> Dopamine + CO2 (R02080, EC 4.1.1.28). Catalysed by aromatic-L-amino-acid/L-tryptophan decarboxylase: 126271954, 126271955.
Step 3: Dopamine => L-Noradrenaline. Dopamine + 2 Ascorbate + Oxygen <=> L-Noradrenaline + 2 Monodehydroascorbate + H2O (R02535, EC 1.14.17.1). Catalysed by dopamine beta-monooxygenase: Tbh (126298490).
Step 4: L-Noradrenaline => L-Adrenaline. Reaction R02533. No gene is listed for this step.

## Further reactions
- 3,4-Dihydroxyphenylacetaldehyde => 3,4-Dihydroxyphenylacetate. 3,4-Dihydroxyphenylacetaldehyde + NAD+ + H2O <=> 3,4-Dihydroxyphenylacetate + NADH + H+ (R03300, EC 1.2.1.5). Catalysed by aldehyde dehydrogenase (NAD(P)+): 126272812, Aldh-III (126273088).
- 3,4-Dihydroxyphenylacetaldehyde => 3,4-Dihydroxyphenylacetate. 3,4-Dihydroxyphenylacetaldehyde + NADP+ + H2O <=> 3,4-Dihydroxyphenylacetate + NADPH + H+ (R03302, EC 1.2.1.5). Catalysed by aldehyde dehydrogenase (NAD(P)+): 126272812, Aldh-III.
- L-Tyrosine => Tyramine. L-Tyrosine <=> Tyramine + CO2 (R00736, EC 4.1.1.28). Catalysed by aromatic-L-amino-acid/L-tryptophan decarboxylase: 126271954, 126271955.
- Tyramine => 4-Hydroxyphenylacetaldehyde. Tyramine + H2O + Oxygen <=> 4-Hydroxyphenylacetaldehyde + Ammonia + Hydrogen peroxide (R02382, EC 1.4.3.4). Catalysed by monoamine oxidase: 126335010.
- 4-Hydroxyphenylacetaldehyde <=> 4-Hydroxyphenylacetate. 4-Hydroxyphenylacetaldehyde + NAD+ + H2O <=> 4-Hydroxyphenylacetate + NADH + H+ (R02695, EC 1.2.1.5). Catalysed by aldehyde dehydrogenase (NAD(P)+): 126272812, Aldh-III.
- 3-Fumarylpyruvate => Pyruvate + Fumarate. 3-Fumarylpyruvate + H2O <=> Fumarate + Pyruvate (R01085, EC 3.7.1.5). Catalysed by acylpyruvate hydrolase: 126277367.
- 4-Hydroxyphenylacetaldehyde <=> 4-Hydroxyphenylacetate. 4-Hydroxyphenylacetaldehyde + NADP+ + H2O <=> 4-Hydroxyphenylacetate + NADPH + H+ (R02697, EC 1.2.1.5). Catalysed by aldehyde dehydrogenase (NAD(P)+): 126272812, Aldh-III.
- 3-(4-Hydroxyphenyl)pyruvate <=> 2-Hydroxy-3-(4-hydroxyphenyl)propenoate (R03342, EC 5.3.2.1). Catalysed by phenylpyruvate tautomerase: 126283954.
- Dopamine => 3,4-Dihydroxyphenylacetaldehyde. Dopamine + H2O + Oxygen <=> 3,4-Dihydroxyphenylacetaldehyde + Ammonia + Hydrogen peroxide (R04300, EC 1.4.3.4). Catalysed by monoamine oxidase: 126335010.
- 3-Methoxytyramine => 3-Methoxy-4-hydroxyphenylacetaldehyde. 3-Methoxytyramine + H2O + Oxygen <=> 3-Methoxy-4-hydroxyphenylacetaldehyde + Hydrogen peroxide + Ammonia (R04890, EC 1.4.3.4). Catalysed by monoamine oxidase: 126335010.
- 3-Methoxy-4-hydroxyphenylacetaldehyde => Homovanillate. 3-Methoxy-4-hydroxyphenylacetaldehyde + NAD+ + H2O <=> Homovanillate + NADH + H+ (R04888, EC 1.2.1.5). Catalysed by aldehyde dehydrogenase (NAD(P)+): 126272812, Aldh-III.
- 3-Methoxy-4-hydroxyphenylacetaldehyde => Homovanillate. 3-Methoxy-4-hydroxyphenylacetaldehyde + NADP+ + H2O <=> Homovanillate + NADPH + H+ (R04889, EC 1.2.1.5). Catalysed by aldehyde dehydrogenase (NAD(P)+): 126272812, Aldh-III.
- L-Noradrenaline => 3,4-Dihydroxymandelaldehyde. L-Noradrenaline + H2O + Oxygen <=> 3,4-Dihydroxymandelaldehyde + Ammonia + Hydrogen peroxide (R02532, EC 1.4.3.4). Catalysed by monoamine oxidase: 126335010.
- 3,4-Dihydroxymandelaldehyde <=> 3,4-Dihydroxymandelate. 3,4-Dihydroxymandelaldehyde + NAD+ + H2O <=> 3,4-Dihydroxymandelate + NADH + H+ (R04882, EC 1.2.1.5). Catalysed by aldehyde dehydrogenase (NAD(P)+): 126272812, Aldh-III.
- 3,4-Dihydroxymandelaldehyde <=> 3,4-Dihydroxymandelate. 3,4-Dihydroxymandelaldehyde + NADP+ + H2O <=> 3,4-Dihydroxymandelate + NADPH + H+ (R04883, EC 1.2.1.5). Catalysed by aldehyde dehydrogenase (NAD(P)+): 126272812, Aldh-III.
- L-Normetanephrine => 3-Methoxy-4-hydroxyphenylglycolaldehyde. L-Normetanephrine + H2O + Oxygen <=> 3-Methoxy-4-hydroxyphenylglycolaldehyde + Ammonia + Hydrogen peroxide (R04893, EC 1.4.3.4). Catalysed by monoamine oxidase: 126335010.
- 3-Methoxy-4-hydroxyphenylglycolaldehyde => 3-Methoxy-4-hydroxymandelate. 3-Methoxy-4-hydroxyphenylglycolaldehyde + NAD+ + H2O <=> 3-Methoxy-4-hydroxymandelate + NADH + H+ (R04891, EC 1.2.1.5). Catalysed by aldehyde dehydrogenase (NAD(P)+): 126272812, Aldh-III.
- 3-Methoxy-4-hydroxyphenylglycolaldehyde => 3-Methoxy-4-hydroxymandelate. 3-Methoxy-4-hydroxyphenylglycolaldehyde + NADP+ + H2O <=> 3-Methoxy-4-hydroxymandelate + NADPH + H+ (R04892, EC 1.2.1.5). Catalysed by aldehyde dehydrogenase (NAD(P)+): 126272812, Aldh-III.
- L-Adrenaline => 3,4-Dihydroxymandelaldehyde. L-Adrenaline + H2O + Oxygen <=> 3,4-Dihydroxymandelaldehyde + Methylamine + Hydrogen peroxide (R02919, EC 1.4.3.4). Catalysed by monoamine oxidase: 126335010.
- L-Metanephrine => 3-Methoxy-4-hydroxyphenylglycolaldehyde. L-Metanephrine + H2O + Oxygen <=> 3-Methoxy-4-hydroxyphenylglycolaldehyde + Hydrogen peroxide + Methylamine (R04894, EC 1.4.3.4). Catalysed by monoamine oxidase: 126335010.
- 3,4-Dihydroxyphenylethyleneglycol <=> 3,4-Dihydroxymandelaldehyde. 3,4-Dihydroxyphenylethyleneglycol + NAD+ <=> 3,4-Dihydroxymandelaldehyde + NADH + H+ (R04880, EC 1.1.1.1). Catalysed by S-(hydroxymethyl)glutathione dehydrogenase / alcohol dehydrogenase: Fdh (126281954), 126319950.

## Other genes on the map
- 126353933: aromatic-L-amino-acid decarboxylase-like [K22329; EC 4.1.1.25]
- 126354113: tyrosine decarboxylase-like isoform X1 [K22329; EC 4.1.1.25]
- 126354115: tyrosine decarboxylase-like isoform X1 [K22329; EC 4.1.1.25]
- 126355886: aromatic-L-amino-acid decarboxylase-like isoform X1 [K22329; EC 4.1.1.25]

## Compounds on the reference map, across all species
Pyruvate; Succinate; L-Tyrosine; Fumarate; Phenol; Acetoacetate; Succinate semialdehyde; 3,4-Dihydroxy-L-phenylalanine; Tyramine; Hydroquinone; Homogentisate; L-Noradrenaline; 2,5-Dihydroxybenzoate; 4-Hydroxyphenylacetate; L-Adrenaline; 4-Coumarate; Dopaquinone; 4-Maleylacetoacetate; 3,5-Diiodo-L-tyrosine; 4-Fumarylacetoacetate; 3,4-Dihydroxyphenylacetate; 3-(4-Hydroxyphenyl)pyruvate; Maleic acid; L-Dopachrome; Thyroxine; Rosmarinate; Maleylpyruvate; N-Methyltyramine; Triiodothyronine; 3-Fumarylpyruvate; 3-Iodo-L-tyrosine; 2-Oxohept-3-enedioate; 4-Chlorophenylacetate; Dopamine; 4-Hydroxyphenylacetaldehyde; (R)-3-(4-Hydroxyphenyl)lactate; 3,4-Dihydroxyphenylacetaldehyde; 3-(3,4-Dihydroxyphenyl)pyruvate; 5-Carboxy-2-oxohept-3-enedioate; 5,6-Dihydroxyindole-2-carboxylate; 5-Carboxymethyl-2-hydroxymuconate; 3-Amino-3-(4-hydroxyphenyl)propanoate; 2-Hydroxy-5-carboxymethylmuconate semialdehyde; 4-(L-Alanin-3-yl)-2-hydroxy-cis,cis-muconate 6-semialdehyde; 5-(L-Alanin-3-yl)-2-hydroxy-cis,cis-muconate 6-semialdehyde; 4-Hydroxyphenylacetyl-CoA; 2-Hydroxy-3-(4-hydroxyphenyl)propenoate; 3,4-Dihydroxyphenylethyleneglycol; 3,4-Dihydroxymandelaldehyde; 5,6-Dihydroxyindole; Indole-5,6-quinone; 3,4-Dihydroxymandelate; 3-Methoxy-4-hydroxyphenylacetaldehyde; Homovanillate; 3-Methoxy-4-hydroxyphenylglycolaldehyde; 3-Methoxy-4-hydroxymandelate; Gentisate aldehyde; 3-Methoxytyramine; L-Metanephrine; L-Normetanephrine; 3-Hydroxyphenylacetate; 3-Methoxy-4-hydroxyphenylethyleneglycol; 4-Hydroxyphenylacetylglutamic acid; p-Hydroxyphenylacetylglycine; 2-Hydroxyhepta-2,4-dienedioate; 2-Carboxy-2,3-dihydro-5,6-dihydroxyindole; 4-Hydroxyphenylethanol; Salidroside; Stizolobate; Stizolobinate; Hordenine; 2,4-Dihydroxyhept-2-enedioate; 3,4-Dihydroxyphenylpropanoate; Cysteinyldopa; Phaeomelanin; Eumelanin; 5,6-Indolequinone-2-carboxylic acid; (R)-3-(3,4-Dihydroxyphenyl)lactate; Atromentin

## Modules complete in this genome
- Tyrosine degradation, tyrosine => homogentisate (M00044)

## Related pathways
- Citrate cycle (TCA cycle); Phenylalanine metabolism; Phenylalanine, tyrosine and tryptophan biosynthesis; Pyruvate metabolism; Butanoate metabolism
